A KEGG organism pathway
Organism: Hoylesella enoeca (Prokaryotes > Bacteria > Bacteroidota > Hoylesella)
Projected from a reference pathway through KEGG orthologs, so not all of it need apply to this organism.

Reactions:
- L-Alanine <=> D-Alanine (R00401, EC 5.1.1.1). Catalysed by Alr-MurF fusion protein: AS203_09815.
- D-Alanine => D-Alanyl-D-alanine. ATP + 2 D-Alanine <=> ADP + Orthophosphate + D-Alanyl-D-alanine (R01150, EC 6.3.2.4). Catalysed by D-alanine-D-alanine ligase: AS203_00410.
- D-Glutamate => UDP-N-acetylmuramoyl-L-alanyl-D-glutamate. ATP + UDP-N-acetylmuramoyl-L-alanine + D-Glutamate <=> ADP + Orthophosphate + UDP-N-acetylmuramoyl-L-alanyl-D-glutamate (R02783, EC 6.3.2.9). Catalysed by UDP-N-acetylmuramoylalanine--D-glutamate ligase: AS203_00450.
- L-Glutamate <=> D-Glutamate (R00260, EC 5.1.1.3). Catalysed by glutamate racemase: AS203_00255.

The pathway described above: D-Amino acid metabolism - Hoylesella enoeca
KEGG pathway peo00470
Class: Metabolism > Metabolism of other amino acids
